# Glycerolipid metabolism - Exiguobacterium marinum
KEGG pathway emm00561
Organism: Exiguobacterium marinum (Prokaryotes > Bacteria > Bacilli > Exiguobacterium)
The steps and any description are KEGG's general ones. This genome's genes are matched to them by orthology.
Class: Metabolism > Lipid metabolism

[Reactions]
- 1-Acyl-sn-glycerol 3-phosphate => Phosphatidate. Phosphatidate + CoA <=> 1-Acyl-sn-glycerol 3-phosphate + Acyl-CoA (R02241, EC 2.3.1.51). Catalysed by 1-acyl-sn-glycerol-3-phosphate acyltransferase: PTI97_02850, PTI97_06010.
- Glycerol => sn-Glycerol 3-phosphate. ATP + Glycerol <=> ADP + sn-Glycerol 3-phosphate (R00847, EC 2.7.1.30). Catalysed by glycerol kinase: glpK (PTI97_10045).
- Acyl phosphate + sn-Glycerol 3-phosphate => 1-Acyl-sn-glycerol 3-phosphate. Acyl phosphate + sn-Glycerol 3-phosphate <=> 1-Acyl-sn-glycerol 3-phosphate + Orthophosphate (R12241, EC 2.3.1.275). Catalysed by acyl phosphate:glycerol-3-phosphate acyltransferase: plsY (PTI97_07650), PTI97_12705.
- 1,2-Diacyl-sn-glycerol => Phosphatidate. ATP + 1,2-Diacyl-sn-glycerol <=> ADP + Phosphatidate (R02240, EC 2.7.1.107). Catalysed by diacylglycerol kinase (ATP): PTI97_10555.
- Diglucosyldiacylglycerol => Glycerophosphoglycoglycerolipid. Phosphatidylglycerol + Diglucosyldiacylglycerol <=> 1,2-Diacyl-sn-glycerol + Glycerophosphoglycoglycerolipid (R05081, EC 2.7.8.20). Catalysed by lipoteichoic acid synthase: PTI97_08455, PTI97_13280.
- alpha-Kojibiosyldiacylglycerol => Glycerophosphoglycoglycerolipid. Phosphatidylglycerol + alpha-Kojibiosyldiacylglycerol <=> 1,2-Diacyl-sn-glycerol + Glycerophosphoglycoglycerolipid (R10849, EC 2.7.8.20). Catalysed by lipoteichoic acid synthase: PTI97_08455, PTI97_13280.
- Glycerol <=> Glycerone. Glycerol + NAD+ <=> Glycerone + NADH + H+ (R01034, EC 1.1.1.6). Catalysed by glycerol dehydrogenase: PTI97_00440.
- Glycerone => Glycerone phosphate. Phosphoenolpyruvate + Glycerone <=> Pyruvate + Glycerone phosphate (R01012, EC 2.7.1.121). Catalysed by phosphoenolpyruvate---glycerone phosphotransferase subunit DhaK: dhaK (PTI97_09280); phosphoenolpyruvate---glycerone phosphotransferase subunit DhaL: dhaL (PTI97_09285); phosphoenolpyruvate---glycerone phosphotransferase subunit DhaM: PTI97_09290.
- D-Glyceraldehyde <=> D-Glycerate. D-Glyceraldehyde + NAD+ + H2O <=> D-Glycerate + NADH + H+ (R01752, EC 1.2.1.3). Catalysed by aldehyde dehydrogenase (NAD+): PTI97_02720.
- D-Glycerate => 2-Phospho-D-glycerate. D-Glycerate + ATP <=> 2-Phospho-D-glycerate + ADP (R08572, EC 2.7.1.165). Catalysed by glycerate 2-kinase: PTI97_11530, PTI97_11955.
- Acyl-[acyl-carrier protein] => Acyl phosphate. Acyl-[acyl-carrier protein] + Orthophosphate <=> Acyl phosphate + Acyl-carrier protein (R12240, EC 2.3.1.274). Catalysed by phosphate acyltransferase: plsX (PTI97_05495).
